Organism: Davidia involucrata
Source: MapMan bin assignment (PLAZA 5.0)

Genes assigned to this bin (3):
- Dinv34509
- Dinv05082
- Dinv44157

MapMan bin: Cellular respiration > glycolysis > methylglyoxal degradation > hydroxy-acyl-glutathione hydrolase (GLX2)
Identifier: 2.1.2.2
Parent bin: Cellular respiration > glycolysis > methylglyoxal degradation
